Histidine metabolism in Peptoniphilus obesi ph1
Subsystem of AGORA2 Peptoniphilus obesi ph1, a genome-scale metabolic model of Peptoniphilus obesi ph1, version 2.01. It holds 5 reactions and 6 genes.
Reactions are grouped by the subsystem they have in other AGORA2 strains.

1. Histidase (HISD), EC 4.3.1.3
   L-histidine → Ammonium + Urocanate  (cytoplasm)
   Genes: HGPB_RS08045
   MetaNetX MNXR83116

2. Urocanase (URCN), EC 4.2.1.49
   H2O + Urocanate → 4-Imidazolone-5-propanoate  (cytoplasm)
   Genes: HGPB_RS03580
   KEGG R02914; MetaNetX MNXR105150

3. Imidazolonepropionase (IZPN), EC 3.5.2.7
   4-Imidazolone-5-propanoate + H2O → N-Formimidoyl-L-glutamate + H+  (cytoplasm)
   Genes: HGPB_RS07710 or HGPB_RS03575
   Rhea 23663; KEGG R02288; MetaNetX MNXR100896

4. formimidoylglutamase (FGLU), EC 3.5.3.8
   N-Formimidoyl-L-glutamate + H2O + H+ → Formamide + L-glutamate  (cytoplasm)
   Genes: HGPB_RS03475
   MetaNetX MNXR33152

5. Imidazole Acetaldeyde Dehydrogenase (IMACTD), EC 1.2.1.3
   H2O + imidazole-4-acetaldehyde + NAD+ → 2 H+ + imidazol-4-ylacetate + NADH  (cytoplasm)
   Genes: HGPB_RS02735
   Rhea 31062; KEGG R04065; MetaNetX MNXR95745

Genes: HGPB_RS03475, HGPB_RS08045, HGPB_RS02735, HGPB_RS07710, HGPB_RS03575, HGPB_RS03580